Organism: Devosia A16, genome GCF_001402915.1 (Alphaproteobacteria); 7 of 8 orthologous groups of one pathway present.

- Zwf, Glucose-6-phosphate dehydrogenase (COG0364; EC 1.1.1.49): APS40_RS14475 (WP_055049674.1, 493 aa)
- Pgl, 6-phosphogluconolactonase (COG0363; EC 3.1.1.31): APS40_RS14480 (WP_055047726.1, 232 aa)
- Gnd, 6-phosphogluconate dehydrogenase (COG0362; EC 1.1.1.44): APS40_RS23275 (WP_055049309.1, 472 aa)
- Rpe, Ribulose-5-phosphate 3-epimerase (COG0036; EC 5.1.3.1): APS40_RS23400 (WP_055049332.1, 225 aa)
- RpiA, Ribose 5-phosphate isomerase A (COG0120; EC 5.3.1.6): APS40_RS18375 (WP_055048433.1, 230 aa)
- TktA, Transketolase (COG0021; EC 2.2.1.1): APS40_RS05970 (WP_055046185.1, 659 aa)
- TalB, Transaldolase (COG0176; EC 2.2.1.2): APS40_RS16885 (WP_055048164.1, 217 aa)
Not found in this genome: RpiB (COG0698)

Pathway or system: Pentose phosphate pathway.
